# Glycerophospholipid metabolism - Parageobacillus caldoxylosilyticus
KEGG pathway pcal00564
Organism: Parageobacillus caldoxylosilyticus (Prokaryotes > Bacteria > Bacilli > Parageobacillus)
The steps and any description are KEGG's general ones. This genome's genes are matched to them by orthology.
Class: Metabolism > Lipid metabolism

[Phosphatidylethanolamine (PE) biosynthesis, PA => PS => PE (module M00093, complete in this genome)]
(1) Phosphatidate => CDP-diacylglycerol. CTP + Phosphatidate <=> Diphosphate + CDP-diacylglycerol (R01799, EC 2.7.7.41). Catalysed by phosphatidate cytidylyltransferase: cdsA (BV455_00619).
(2) CDP-diacylglycerol => Phosphatidylserine. CDP-diacylglycerol + L-Serine <=> CMP + Phosphatidylserine (R01800, EC 2.7.8.8). Catalysed by CDP-diacylglycerol---serine O-phosphatidyltransferase: pcs (BV455_02810).
(3) Phosphatidylserine => Phosphatidylethanolamine. Phosphatidylserine <=> Phosphatidylethanolamine + CO2 (R02055, EC 4.1.1.65). Catalysed by phosphatidylserine decarboxylase: psd (BV455_02811).

[Further reactions]
1,2-Diacyl-sn-glycerol => Phosphatidate. ATP + 1,2-Diacyl-sn-glycerol <=> ADP + Phosphatidate (R02240, EC 2.7.1.107). Catalysed by diacylglycerol kinase (ATP): dagK (BV455_01399), ytlR (BV455_03787).
sn-Glycero-3-phosphocholine => sn-Glycerol 3-phosphate + Choline. sn-Glycero-3-phosphocholine + H2O <=> Choline + sn-Glycerol 3-phosphate (R01030, EC 3.1.4.46). Catalysed by glycerophosphoryl diester phosphodiesterase: ugpQ_1 (BV455_03039), ugpQ_2 (BV455_03403), glpQ_1 (BV455_03703).
sn-Glycerol 3-phosphate <=> Glycerone phosphate. sn-Glycerol 3-phosphate + NAD+ <=> Glycerone phosphate + NADH + H+ (R00842, EC 1.1.1.94). Catalysed by glycerol-3-phosphate dehydrogenase (NAD(P)+): gpsA (BV455_03193).
1-Acyl-sn-glycerol 3-phosphate => Phosphatidate. Phosphatidate + CoA <=> 1-Acyl-sn-glycerol 3-phosphate + Acyl-CoA (R02241, EC 2.3.1.51). Catalysed by 1-acyl-sn-glycerol-3-phosphate acyltransferase: plsC (BV455_03182).
sn-Glycerol 1-phosphate => Heptaprenylglyceryl phosphate. sn-Glycerol 1-phosphate + all-trans-Heptaprenyl diphosphate <=> Heptaprenylglyceryl phosphate + Diphosphate (R12699, EC 2.5.1.-). Catalysed by heptaprenylglyceryl phosphate synthase: pcrB (BV455_01450).
Heptaprenylglycerol => Diacetylheptaprenylglycerol. Heptaprenylglycerol + 2 Acetyl-CoA <=> Diacetylheptaprenylglycerol + 2 CoA (R12701, EC 2.3.1.-). Catalysed by heptaprenylglycerol acetyltransferase: dapH_2 (BV455_02187).
sn-Glycerol 3-phosphate <=> Glycerone phosphate. sn-Glycerol 3-phosphate + NADP+ <=> Glycerone phosphate + NADPH + H+ (R00844, EC 1.1.1.94). Catalysed by glycerol-3-phosphate dehydrogenase (NAD(P)+): gpsA.
sn-Glycerol 3-phosphate <=> Glycerone phosphate. sn-Glycerol 3-phosphate + FAD <=> Glycerone phosphate + FADH2 (R00848, EC 1.1.5.3). Catalysed by glycerol-3-phosphate dehydrogenase: glpD (BV455_03266).
sn-Glycerol 3-phosphate => 1-Acyl-sn-glycerol 3-phosphate. Acyl phosphate + sn-Glycerol 3-phosphate <=> 1-Acyl-sn-glycerol 3-phosphate + Orthophosphate (R12241, EC 2.3.1.275). Catalysed by acyl phosphate:glycerol-3-phosphate acyltransferase: plsY (BV455_03748).
Ethanolamine <=> Acetaldehyde. Ethanolamine <=> Acetaldehyde + Ammonia (R00749, EC 4.3.1.7). Catalysed by ethanolamine ammonia-lyase large subunit: eutB (BV455_03389); ethanolamine ammonia-lyase small subunit: eutC (BV455_03390).
sn-Glycero-3-phosphoethanolamine => Ethanolamine + sn-Glycerol 3-phosphate. sn-Glycero-3-phosphoethanolamine + H2O <=> Ethanolamine + sn-Glycerol 3-phosphate (R01470, EC 3.1.4.46). Catalysed by glycerophosphoryl diester phosphodiesterase: ugpQ_1, ugpQ_2, glpQ_1.
CDP-diacylglycerol => Phosphatidylglycerophosphate. CDP-diacylglycerol + sn-Glycerol 3-phosphate <=> CMP + Phosphatidylglycerophosphate (R01801, EC 2.7.8.5). Catalysed by CDP-diacylglycerol---glycerol-3-phosphate 3-phosphatidyltransferase: pgsA (BV455_00580).
Phosphatidylglycerol => Cardiolipin. 2 Phosphatidylglycerol <=> Cardiolipin + Glycerol (R07390, EC 2.7.8.-). Catalysed by cardiolipin synthase A/B: ywiE (BV455_00980), clsB (BV455_01897).

[Other genes on the map]
ytpA (BV455_02486): Phospholipase YtpA [K01048; EC 3.1.1.5]

[Modules complete in this genome]
Phosphatidylethanolamine (PE) biosynthesis, PA => PS => PE (M00093)
